Porphyrin and chlorophyll metabolism in Thermoproteus uzoniensis 768-20
Subsystem of KBase model GCF_000193375.1, a genome-scale metabolic model of Thermoproteus uzoniensis 768-20. It holds 23 reactions and 14 genes.
The model file names no subsystems; reactions are grouped by the subsystem or pathway that their identifiers have in BiGG, VMH, KEGG or MetaCyc, so a group may be only a fragment of its pathway.

1. 5-aminolevulinate hydro-lyase (adding 5-aminolevulinate and cyclizing; porphobilinogen-forming), EC 4.2.1.24
   2 5-Aminolevulinate -> 2 H2O + H+ + Porphobilinogen  (cytosol)
   Genes: hemB [TUZN_RS09645]
   KEGG R00036

2. porphobilinogen:(4-[2-carboxyethyl]-3-[carboxymethyl]pyrrol-2-yl)methyltransferase (hydrolysing), EC 2.5.1.61, 4.3.1.8
   H2O + 4 Porphobilinogen -> 4 NH3 + Hydroxymethylbilane  (cytosol)
   Genes: hemC [TUZN_RS09615]
   KEGG R00084

3. Hydroxymethylbilane hydro-lyase(cyclizing), EC 4.2.1.75
   Hydroxymethylbilane <-> H2O + UroporphyrinogenIII  (cytosol)
   Genes: TUZN_RS09635
   KEGG R03165

4. Uroporphyrinogen-III carboxy-lyase, EC 4.1.1.37
   4 H+ + UroporphyrinogenIII -> 4 CO2 + CoproporphyrinogenIII  (cytosol)
   KEGG R03197

5. L-threonine-O-3-phosphate carboxy-lyase, EC 4.1.1.81
   H+ + L-Threonine phosphate -> CO2 + (R)-1-Aminopropan-2-yl phosphate  (cytosol)
   Genes: TUZN_RS07980
   KEGG R06530

6. adenosylcobyric acid:(R)-1-aminopropan-2-yl phosphate ligase, EC 6.3.1.10
   ATP + (R)-1-Aminopropan-2-yl phosphate + Adenosylcobyric acid <-> ADP + Phosphate + H+ + Adenosyl cobinamide phosphate  (cytosol)
   Genes: TUZN_RS01615
   KEGG R06529

7. Adenosyl cobinamide phosphate guanyltransferase, EC 2.7.7.62
   GTP + Adenosyl cobinamide phosphate -> PPi + H+ + Adenosylcobinamide-GDP  (cytosol)
   KEGG R05222

8. Adenosylcobalamin 5'-phosphate synthase, EC 2.7.8.26
   alpha-Ribazole + Adenosylcobinamide-GDP <-> H+ + GMP + Calomide  (cytosol)
   Genes: cobS [TUZN_RS07975]
   KEGG R05223

9. (S)-4-Amino-5-oxopentanoate 4,5-aminomutase, EC 5.4.3.8
   5-Aminolevulinate <-> L-Glutamate1-semialdehyde  (cytosol)
   Genes: hemL [TUZN_RS09625]
   KEGG R02272

10. L-glutamate-semialdehyde: NADP+ oxidoreductase(L-glutamyl-tRNA(Glu)-forming), EC 1.2.1.70
   NADPH + H+ + L-Glutamyl-tRNA-Glu <-> NADP + L-Glutamate1-semialdehyde + tRNA-Glu  (cytosol)
   Genes: TUZN_RS09620
   KEGG R04109

11. L-Glutamate:tRNA(Glu) ligase (AMP-forming), EC 6.1.1.17, 6.1.1.24
   ATP + L-Glutamate + tRNA-Glu -> PPi + AMP + H+ + L-Glutamyl-tRNA-Glu  (cytosol)
   Genes: TUZN_RS03170
   KEGG R05578

12. cob(II)yrinic acid-a,c-diamide:FMN oxidoreductase, EC 1.16.8.1
   FMNH2 + 2 Cob(II)yrinate diamide <-> FMN + 3 H+ + 2 Cob(I)yrinate diamide  (cytosol)
   Genes: bluB [TUZN_RS05240]
   KEGG R05218

13. ATP:cob(I)yrinic acid-a,c-diamide Cobeta-adenosyltransferase, EC 2.5.1.17
   ATP + H+ + Cob(I)yrinate diamide <-> Triphosphate + Adenosyl cobyrinate diamide  (cytosol)
   Genes: TUZN_RS08000
   KEGG R05220

14. ATP:cobinamide Cobeta-adenosyltransferase, EC 2.5.1.17
   ATP + H+ + Cobinamide <-> Triphosphate + Adenosyl cobinamide  (cytosol)
   Genes: TUZN_RS08000
   KEGG R07268

15. adenosylcobyric acid:(R)-1-aminopropan-2-ol ligase (ADP-forming), EC 6.3.1.10
   ATP + 1-Aminopropan-2-ol + Adenosylcobyric acid <-> ADP + Phosphate + H+ + Adenosyl cobinamide  (cytosol)
   Genes: TUZN_RS01615
   KEGG R07302

16. Adenosyl cobinamide kinase, EC 2.7.1.156
   ATP + Adenosyl cobinamide -> ADP + H+ + Adenosyl cobinamide phosphate  (cytosol)
   KEGG R05221

17. Nicotinate-nucleotide:dimethylbenzimidazole phospho-D-ribosyltransferase, EC 2.4.2.21
   Nicotinate ribonucleotide + Dimethylbenzimidazole <-> H+ + Niacin + alpha-Ribazole 5'-phosphate  (cytosol)
   Genes: cobT [TUZN_RS07995]
   KEGG R04148

18. alpha-ribazole 5-phosphate phosphatase, EC 3.1.3.73
   H2O + alpha-Ribazole 5'-phosphate -> Phosphate + alpha-Ribazole  (cytosol)
   KEGG R04594

19. Protoporphyrinogen-IX:oxygen oxidoreductase, EC 1.3.3.4
   3 O2 + 2 ProtoporphyrinogenIX -> 6 H2O + 2 Protoporphyrin  (cytosol)
   KEGG R03222

20. protoheme ferro-lyase (protoporphyrin-forming), EC 4.99.1.1
   Protoporphyrin + Fe2+ -> Heme + 2 H+  (cytosol)
   KEGG R00310

21. protoheme IX farnesyltransferase, EC 2.5.1.-
   H2O + Heme + Farnesyldiphosphate <-> PPi + H+ + hemeO  (cytosol)
   Genes: TUZN_RS05150 and cyoE [TUZN_RS06035]
   KEGG R07411

22. S-Adenosyl-L-methionine:uroporphyrin-III C-methyltransferase, EC 1.3.1.76
   NAD + Precorrin 2 -> NADH + 2 H+ + Sirohydrochlorin  (cytosol)
   KEGG R03947

23. S-Adenosyl-L-methionine:uroporphyrin-III C-methyltransferase, EC 4.99.1.4
   Sirohydrochlorin + Fe2+ -> 2 H+ + Siroheme  (cytosol)
   KEGG R02864

Genes: TUZN_RS01615, hemC, TUZN_RS09635, TUZN_RS08000, TUZN_RS03170, hemB, TUZN_RS07980, hemL, TUZN_RS05150, cyoE, bluB, cobS, cobT, TUZN_RS09620